Peptidoglycan biosynthesis in Pediococcus stilesii

Class: Cell wall biogenesis. Proteins placed by automatic annotation (unreviewed entries).

Member: D-alanine--D-alanine ligase (EC 6.3.2.4). Genes: ddl (IV81_GL001501, A0A0R2KY17)
  2 D-alanine + ATP = D-alanyl-D-alanine + ADP + phosphate + H(+) [RHEA:11224]
Member: UDP-N-acetylmuramate dehydrogenase (EC 1.3.1.98). Genes: murB (IV81_GL001062, A0A0R2KZK4)
  UDP-N-acetyl-alpha-D-muramate + NADP(+) = UDP-N-acetyl-3-O-(1-carboxyvinyl)-alpha-D-glucosamine + NADPH + H(+) [RHEA:12248]
Member: glutamate racemase (EC 5.1.1.3). Genes: murI (IV81_GL000652, A0A0R2KUZ4)
  L-glutamate = D-glutamate [RHEA:12813]
Member: UDP-N-acetylmuramoyl-L-alanine--D-glutamate ligase (EC 6.3.2.9). Genes: murD (IV81_GL001656, A0A0R2KX66)
  UDP-N-acetyl-alpha-D-muramoyl-L-alanine + D-glutamate + ATP = UDP-N-acetyl-alpha-D-muramoyl-L-alanyl-D-glutamate + ADP + phosphate + H(+) [RHEA:16429]
Member: UDP-N-acetylglucosamine 1-carboxyvinyltransferase (EC 2.5.1.7). Genes: murA (IV81_GL000321, A0A0R2KWI8)
  phosphoenolpyruvate + UDP-N-acetyl-alpha-D-glucosamine = UDP-N-acetyl-3-O-(1-carboxyvinyl)-alpha-D-glucosamine + phosphate [RHEA:18681]
Member: phospho-N-acetylmuramoyl-pentapeptide-transferase (EC 2.7.8.13). Genes: mraY (IV81_GL001655, A0A0R2L519)
  UDP-N-acetyl-alpha-D-muramoyl-L-alanyl-gamma-D-glutamyl-L-lysyl-D-alanyl-D-alanine + di-trans,octa-cis-undecaprenyl phosphate = Mur2Ac(oyl-L-Ala-gamma-D-Glu-L-Lys-D-Ala-D-Ala)-di-trans,octa-cis-undecaprenyl diphosphate + UMP [RHEA:21920]
Member: undecaprenyldiphospho-muramoylpentapeptide beta-N-acetylglucosaminyltransferase (EC 2.4.1.227). Genes: murG (IV81_GL001657, A0A0R2KWP3)
  Mur2Ac(oyl-L-Ala-gamma-D-Glu-L-Lys-D-Ala-D-Ala)-di-trans,octa-cis-undecaprenyl diphosphate + UDP-N-acetyl-alpha-D-glucosamine = beta-D-GlcNAc-(1->4)-Mur2Ac(oyl-L-Ala-gamma-D-Glu-L-Lys-D-Ala-D-Ala)-di-trans,octa-cis-undecaprenyl diphosphate + UDP + H(+) [RHEA:23192]
Member: UDP-N-acetylmuramate--L-alanine ligase (EC 6.3.2.8). Genes: murC (IV81_GL001276, A0A0R2KYP2)
  UDP-N-acetyl-alpha-D-muramate + L-alanine + ATP = UDP-N-acetyl-alpha-D-muramoyl-L-alanine + ADP + phosphate + H(+) [RHEA:23372]
Member: UDP-N-acetylmuramoyl-tripeptide--D-alanyl-D-alanine ligase (EC 6.3.2.10). Genes: murF (IV81_GL000330, A0A0R2KW67)
  D-alanyl-D-alanine + UDP-N-acetyl-alpha-D-muramoyl-L-alanyl-gamma-D-glutamyl-meso-2,6-diaminopimelate + ATP = UDP-N-acetyl-alpha-D-muramoyl-L-alanyl-gamma-D-glutamyl-meso-2,6-diaminopimeloyl-D-alanyl-D-alanine + ADP + phosphate + H(+) [RHEA:28374]
  UDP-N-acetyl-alpha-D-muramoyl-L-alanyl-gamma-D-glutamyl-L-lysine + D-alanyl-D-alanine + ATP = UDP-N-acetyl-alpha-D-muramoyl-L-alanyl-gamma-D-glutamyl-L-lysyl-D-alanyl-D-alanine + ADP + phosphate + H(+) [RHEA:16085]
Member: lipid II isoglutaminyl synthase (glutamine-hydrolyzing) (EC 6.3.5.13); glutaminase (EC 3.5.1.2). Genes: gatD (IV81_GL001470, A0A0R2KXS9)
  beta-D-GlcNAc-(1->4)-Mur2Ac(oyl-L-Ala-gamma-D-Glu-L-Lys-D-Ala-D-Ala)-di-trans,octa-cis-undecaprenyl diphosphate + L-glutamine + ATP + H2O = beta-D-GlcNAc-(1->4)-Mur2Ac(oyl-L-Ala-D-isoglutaminyl-L-Lys-D-Ala-D-Ala)-di-trans,octa-cis-undecaprenyl diphosphate + L-glutamate + ADP + phosphate + H(+) [RHEA:57928]
  L-glutamine + H2O = L-glutamate + NH4(+) [RHEA:15889]
Member: lipid II isoglutaminyl synthase (glutamine-hydrolyzing) (EC 6.3.5.13). Genes: murT (IV81_GL001471, A0A0R2KXI6)
  beta-D-GlcNAc-(1->4)-Mur2Ac(oyl-L-Ala-gamma-D-Glu-L-Lys-D-Ala-D-Ala)-di-trans,octa-cis-undecaprenyl diphosphate + L-glutamine + ATP + H2O = beta-D-GlcNAc-(1->4)-Mur2Ac(oyl-L-Ala-D-isoglutaminyl-L-Lys-D-Ala-D-Ala)-di-trans,octa-cis-undecaprenyl diphosphate + L-glutamate + ADP + phosphate + H(+) [RHEA:57928]
  beta-D-GlcNAc-(1->4)-Mur2Ac(oyl-L-Ala-gamma-D-Glu-L-Lys-D-Ala-D-Ala)-di-trans,octa-cis-undecaprenyl diphosphate + ATP = beta-D-GlcNAc-(1->4)-Mur2Ac(oyl-L-Ala-gamma-D-O-P-Glu-L-Lys-D-Ala-D-Ala)-di-trans,octa-cis-undecaprenyl diphosphate + ADP [RHEA:59488]
  beta-D-GlcNAc-(1->4)-Mur2Ac(oyl-L-Ala-gamma-D-O-P-Glu-L-Lys-D-Ala-D-Ala)-di-trans,octa-cis-undecaprenyl diphosphate + NH4(+) = beta-D-GlcNAc-(1->4)-Mur2Ac(oyl-L-Ala-D-isoglutaminyl-L-Lys-D-Ala-D-Ala)-di-trans,octa-cis-undecaprenyl diphosphate + phosphate + H(+) [RHEA:57932]
Other members. Genes: IV81_GL000931 (A0A0R2KUP5), IV81_GL001748 (A0A0R2KWI6), murE (IV81_GL001251, A0A0R2L499)
